Organism: Gilliamella apis. Proteins placed by automatic annotation (unreviewed entries).

Member: glucosamine-1-phosphate N-acetyltransferase (EC 2.3.1.157); UDP-N-acetylglucosamine diphosphorylase (EC 2.7.7.23). Genes: glmU (DKK78_09185, A0A2V4DYQ2)
  alpha-D-glucosamine 1-phosphate + acetyl-CoA = N-acetyl-alpha-D-glucosamine 1-phosphate + CoA + H(+) [RHEA:13725]
  N-acetyl-alpha-D-glucosamine 1-phosphate + UTP + H(+) = UDP-N-acetyl-alpha-D-glucosamine + diphosphate [RHEA:13509]
Member: UDP-3-O-(3-hydroxymyristoyl)glucosamine N-acyltransferase (EC 2.3.1.191). Genes: lpxD (DKK78_01895, A0A2V4DMU2)
  a UDP-3-O-[(3R)-3-hydroxyacyl]-alpha-D-glucosamine + a (3R)-hydroxyacyl-[ACP] = a UDP-2-N,3-O-bis[(3R)-3-hydroxyacyl]-alpha-D-glucosamine + holo-[ACP] + H(+) [RHEA:53836]
Member: lipid-A-disaccharide synthase (EC 2.4.1.182). Genes: lpxB (DKK78_11640, A0A2V4DW54)
  a lipid X + a UDP-2-N,3-O-bis[(3R)-3-hydroxyacyl]-alpha-D-glucosamine = a lipid A disaccharide + UDP + H(+) [RHEA:67828]

Pathway: LPS lipid A biosynthesis (bacterial outer membrane biogenesis) in Gilliamella apis.
